One subsystem of EMBL GEMs Bradyrhizobium erythrophlei MT12, a genome-scale metabolic model of Bradyrhizobium erythrophlei MT12: 3 reactions and 7 genes.
The model file names no subsystems; reactions are grouped by the subsystem or pathway that their identifiers have in BiGG, VMH, KEGG or MetaCyc, so a group may be only a fragment of its pathway.

1. Fatty acid  CoA ligase  hexadecanoate, EC 6.2.1.3
   ATP + CoA + Hexadecanoate (n-C16:0) -> AMP + Palmitoyl-CoA (n-C16:0CoA) + Diphosphate  (cytosol)
   Genes: WP_092119445.1 or WP_092119685.1 or WP_092120627.1 or WP_092122181.1 or WP_092122393.1 or WP_092123606.1 or WP_092124647.1

2. Fatty acid  CoA ligase  hexadecenoate
   ATP + CoA + Hexadecenoate (n-C16:1) -> AMP + Hexadecenoyl-CoA (n-C16:1CoA) + Diphosphate  (cytosol)
   Genes: WP_092119445.1 or WP_092120627.1 or WP_092122181.1 or WP_092123606.1

3. Fatty acid  CoA ligase  octadecenoate
   ATP + CoA + Octadecenoate (n-C18:1) -> AMP + Octadecenoyl-CoA (n-C18:1CoA) + Diphosphate  (cytosol)
   Genes: WP_092119445.1 or WP_092120627.1 or WP_092122181.1 or WP_092123606.1

Subsystem: Fatty acid activation